# Srcap
Organism: Rattus norvegicus (translated from human by orthology)
Identifier: A0A8I5ZYJ1

Regulation collected from pathway and interaction resources:
A6J4J4 acts on Srcap [SPIKE; PMID 17525332]
Signalling regulators without a cited paper, each inhibits Srcap: Dbp [Wang]
A0A0G2JSI8 induces transcription of Srcap [ExTRI, HTRIdb; PMID 20432434, 20610535]
Binding partners, no direction known: Atg9a [HPRD, SPIKE; PMID 16169070]; Carm1 [HPRD, Lit-BM-17, SPIKE; PMID 14500758]; Dmap1 [HINT, InnateDB; PMID 33961781, 38331872, 14966270]